Path2Models BMID000000141403: Ubiquinone and other terpenoid-quinone biosynthesis
Organism: Burkholderia ambifaria (strain MC40-6)
23 reactions and 29 genes.
The model assigns no subsystems; reactions are grouped by the KEGG pathway of their KEGG reaction, so a group may be only a fragment of its pathway. Arrows are two-way because the pipeline did not curate directions.

- H(+) + 2-methoxy-6-(all-trans-octaprenyl)phenol + S-adenosyl-L-homocysteine ⇌ S-adenosyl-L-methionine + 3-(all-trans-octaprenyl)benzene-1,2-diol in the intracellular. S-adenosyl-L-methionine:3-(all-trans-octaprenyl)benzene-1,2-diol 2-O-methyltransferase (EC 2.1.1.222, 2.1.1.64), encoded by BamMC406_0918 or MetaCyc_GH38_3951_MONOMER or MetaCyc_GH38_197_MONOMER. KEGG R04988.
- 3-(all-trans-octaprenyl)benzene-1,2-diol + H2O + NADP(+) ⇌ H(+) + 2-octaprenylphenol + dioxygen + NADPH in the intracellular. R04987 (EC 1.14.13.-), encoded by BamMC406_2647 or MetaCyc_GH38_2718_MONOMER. KEGG R04987.
- H(+) + 4-hydroxy-3-octaprenylbenzoate ⇌ CO(2) + 2-octaprenylphenol in the intracellular. 3-octaprenyl-4-hydroxybenzoate carboxy-lyase (EC 4.1.1.-), encoded by BamMC406_0437 or BamMC406_0822 or MetaCyc_GH38_452_MONOMER or MetaCyc_GH38_846_MONOMER. KEGG R04986.
- H(+) + 4-Hydroxy-3-polyprenylbenzoate ⇌ CO(2) + 2-Polyprenylphenol in the intracellular. 4-hydroxy-3-polyprenylbenzoate carboxy-lyase (EC 4.1.1.-), encoded by BamMC406_0437 or BamMC406_0822. KEGG R04985.
- H2O + NADP(+) + 2-Polyprenyl-6-hydroxyphenol ⇌ H(+) + dioxygen + 2-Polyprenylphenol + NADPH in the intracellular. 2-polyprenylphenol,NADPH:oxygen oxidoreductase (6-hydroxylating), encoded by BamMC406_2647. KEGG R08768.
- CO(2) + homogentisate ⇌ 3-(4-hydroxyphenyl)pyruvate + dioxygen in the intracellular. 4-Hydroxyphenylpyruvate:oxygen oxidoreductase (hydroxylating,decarboxylating) (EC 1.13.11.27), encoded by BamMC406_0248 or BamMC406_4274 or BamMC406_5194 or MetaCyc_GH38_4351_MONOMER or MetaCyc_GH38_5277_MONOMER or MetaCyc_GH38_254_MONOMER. KEGG R02521.
- 2-oxoglutarate + L-tyrosine zwitterion ⇌ 3-(4-hydroxyphenyl)pyruvate + L-glutamate in the intracellular. L-tyrosine:2-oxoglutarate aminotransferase (EC 2.6.1.1, 2.6.1.5, 2.6.1.57, 2.6.1.9), encoded by BamMC406_0353 or BamMC406_2723 or BamMC406_2076 or BamMC406_2128 or BamMC406_4233 or MetaCyc_GH38_4310_MONOMER. KEGG R00734.
- H2O + NADP(+) + 2-Polyprenyl-3-methyl-5-hydroxy-6-methoxy-1,4-benzoquinone ⇌ H(+) + dioxygen + NADPH + 2-Polyprenyl-3-methyl-6-methoxy-1,4-benzoquinone in the intracellular. R08775 (EC 1.14.13.-), encoded by BamMC406_0478. KEGG R08775.
- S-adenosyl-L-homocysteine + 2-Polyprenyl-3-methyl-6-methoxy-1,4-benzoquinone ⇌ S-adenosyl-L-methionine + 2-Polyprenyl-6-methoxy-1,4-benzoquinone in the intracellular. R08774 (EC 2.1.1.201), encoded by BamMC406_2650. KEGG R08774.
- H2O + 2-Polyprenyl-6-methoxy-1,4-benzoquinone ⇌ dioxygen + 2-Polyprenyl-6-methoxyphenol in the intracellular. R08773 (EC 1.14.13.-), encoded by BamMC406_0613. KEGG R08773.
- H(+) + S-adenosyl-L-homocysteine + 2-Polyprenyl-6-methoxyphenol ⇌ S-adenosyl-L-methionine + 2-Polyprenyl-6-hydroxyphenol in the intracellular. S-adenosyl-L-methionine:3-polyprenylcatechol 1-O-methyltransferase (EC 2.1.1.222), encoded by BamMC406_0918. KEGG R08769.
- S-adenosyl-L-homocysteine + Ubiquinone ⇌ S-adenosyl-L-methionine + 2-Polyprenyl-3-methyl-5-hydroxy-6-methoxy-1,4-benzoquinone in the intracellular. R08781 (EC 2.1.1.114, 2.1.1.64), encoded by BamMC406_0918. KEGG R08781.
- H(+) + S-adenosyl-L-homocysteine + Ubiquinone-8 ⇌ S-adenosyl-L-methionine + 5-hydroxy-6-methoxy-3-methyl-2-octaprenyl-1,4-benzoquinone in the intracellular. R05614 (EC 2.1.1.64), encoded by BamMC406_0918. KEGG R05614.
- H(+) + Phylloquinone + S-adenosyl-L-homocysteine ⇌ S-adenosyl-L-methionine + demethylphylloquinone in the intracellular. R06859 (EC 2.1.1.163), encoded by BamMC406_2650. KEGG R06859.
- H(+) + S-adenosyl-L-homocysteine + Menaquinone ⇌ S-adenosyl-L-methionine + 2-Demethylmenaquinone in the intracellular. S-adenosyl-L-methione:demethylmenaquinone methyltransferase (EC 2.1.1.163), encoded by BamMC406_2650. KEGG R04993.
- H(+) + S-adenosyl-L-homocysteine + 2-Octaprenyl-3-methyl-6-methoxy-1,4-benzoquinone ⇌ S-adenosyl-L-methionine + 6-methoxy-2-octaprenyl-1,4-benzoquinone in the intracellular. methyltransferase (EC 2.1.1.163, 2.1.1.201), encoded by BamMC406_2650. KEGG R04990.
- 2-methoxy-6-(all-trans-octaprenyl)phenol + dioxygen + NADPH ⇌ 6-methoxy-2-octaprenyl-1,4-benzoquinone + H2O + NADP(+) in the intracellular. R04989 (EC 1.14.13.-), encoded by BamMC406_0613. KEGG R04989.
- H(+) + H2O + NADP(+) + 2-Hexaprenyl-3-methyl-5-hydroxy-6-methoxy-1,4-benzoquinone ⇌ H(+) + dioxygen + NADPH + 2-Hexaprenyl-3-methyl-6-methoxy-1,4-benzoquinone in the intracellular. R04984 (EC 1.14.13.-), encoded by BamMC406_0478. KEGG R04984.
- H(+) + NADH(2-) + Menaquinone ⇌ NAD(+) + Menaquinol in the intracellular. NADH:menaquinone oxidoreductase (EC 1.6.5.2), encoded by BamMC406_3642. KEGG R02964.
- H(+) + NADH(2-) + Phylloquinone ⇌ phyllohydroquinone + NAD(+) in the intracellular. NADH:phylloquinone oxidoreductase (EC 1.6.5.2), encoded by BamMC406_3642. KEGG R03816.
- 4-hydroxybenzoate + pyruvate ⇌ chorismate(2-) in the intracellular. chorismate pyruvate-lyase (4-hydroxybenzoate-forming) (EC 4.1.3.40), encoded by BamMC406_2262 or MetaCyc_GH38_2328_MONOMER. KEGG R01302.
- H(+) + diphosphate(3-) + 4-Hydroxy-3-polyprenylbenzoate ⇌ 4-hydroxybenzoate + all-trans-Polyprenyl diphosphate in the intracellular. Polyisopentenylpyrolinate:4-hydroxybenzoate nonaprenyltransferase (EC 2.5.1.-, 2.5.1.39), encoded by BamMC406_0645. KEGG R05000.
- 4-hydroxybenzoate + all-trans-Octaprenyl diphosphate ⇌ diphosphate(3-) + 4-hydroxy-3-octaprenylbenzoate in the intracellular. all-trans-octaprenyl-diphosphate:4-hydroxybenzoate 3-octaprenyltransferase (EC 2.5.1.-, 2.5.1.39), encoded by BamMC406_0645 or MetaCyc_GH38_667_MONOMER. KEGG R05615.